A KEGG organism pathway
Organism: Hymenobacter jejuensis (Prokaryotes > Bacteria > Bacteroidota > Hymenobacter)
Derived from the reference map by orthology, which does not show that the pathway is active here.

Reactions:
  D-Glucose 1-phosphate => dTDP-glucose. dTTP + D-Glucose 1-phosphate <=> Diphosphate + dTDP-glucose (R02328, EC 2.7.7.24). Catalysed by glucose-1-phosphate thymidylyltransferase: FHG12_06805, rfbA (FHG12_07510), FHG12_11090.
  dTDP-glucose => dTDP-4-oxo-6-deoxy-D-glucose. dTDP-glucose <=> dTDP-4-oxo-6-deoxy-D-glucose + H2O (R06513, EC 4.2.1.46). Catalysed by dTDP-glucose 4,6-dehydratase: rfbB (FHG12_07520), FHG12_04230.

Compounds on the reference map, across all species:
D-Glucose 1-phosphate; dTDP-glucose; dTDP-4-amino-4,6-dideoxy-D-glucose; Acarbose; dTDP-4-oxo-6-deoxy-D-glucose; Validamycin A; 2-epi-5-epi-Valiolone; 2-epi-5-epi-Valiolone 7-phosphate; 5-epi-Valiolone 7-phosphate; 5-epi-Valiolone; 2-Keto-5-epi-valiolone; Valienone; Valienone 7-phosphate; Salbostatin; Cetoniacytone A; Validoxylamine A; alpha-D-Sedoheptulopyranose 7-phosphate; Acarbose 7IV-phosphate; 5-epi-Valiolol 7-phosphate; 1-epi-Valienol 7-phosphate; 1,7-Diphospho-1-epi-valienol; NDP-1-epi-valienol 7-phosphate; dTDP-acarviose-7-phosphate; 1-epi-Valienol 1-phosphate; NDP-1-epi-valienol; Salbostatin 6'-phosphate; Validamine 7-phosphate; Validone 7-phosphate; Validoxylamine A 7'-phosphate; 2-Amino-5-epi-valiolone; 2-Aminovalienone; Cetoniacytone B; Validamycin B; Valienol 1-phosphate; GDP-valienol; Valienol 7-phosphate

The pathway described above: Acarbose and validamycin biosynthesis - Hymenobacter jejuensis
KEGG pathway hyj00525
Class: Metabolism > Biosynthesis of other secondary metabolites

Related pathways:
  Pentose phosphate pathway; Amino sugar and nucleotide sugar metabolism
